Pathway: Cytoskeleton in muscle cells - Perca flavescens (yellow perch)
KEGG pathway pflv04820
Organism: Perca flavescens (yellow perch) (Eukaryotes > Animals > Fishes > other Teleostei)
The steps and any description are KEGG's general ones. This genome's genes are matched to them by orthology.
Class: Cellular Processes > Cell motility

Genes:
- 114554049: AMP deaminase 2-like isoform X1 [K01490; EC 3.5.4.6]
- ampd3a (114555868): AMP deaminase 3 isoform X1 [K01490; EC 3.5.4.6]
- ampd1 (114558330): AMP deaminase 1 [K01490; EC 3.5.4.6]
- ampd2b (114558452): AMP deaminase 2-like [K01490; EC 3.5.4.6]
- ampd3b (114560341): AMP deaminase 3-like isoform X1 [K01490; EC 3.5.4.6]
- 114550887: sodium/potassium-transporting ATPase subunit alpha-1 [K01539; EC 7.2.2.13]
- 114550888: sodium/potassium-transporting ATPase subunit alpha-1 [K01539; EC 7.2.2.13]
- 114550889: sodium/potassium-transporting ATPase subunit alpha-1-like [K01539; EC 7.2.2.13]
- 114550891: sodium/potassium-transporting ATPase subunit alpha-1-like [K01539; EC 7.2.2.13]
- atp1a3b (114557456): sodium/potassium-transporting ATPase subunit alpha-3 isoform X1 [K01539; EC 7.2.2.13]
- atp1a2a (114565051): sodium/potassium-transporting ATPase subunit alpha-2-like [K01539; EC 7.2.2.13]
- atp1a3a (114568249): sodium/potassium-transporting ATPase subunit alpha-3-like [K01539; EC 7.2.2.13]
- eno1b (114554020): alpha-enolase-like [K01689; EC 4.2.1.11]
- eno2 (114557502): gamma-enolase [K01689; EC 4.2.1.11]
- eno1a (114558298): alpha-enolase isoform X1 [K01689; EC 4.2.1.11]
- 114567734: gamma-enolase [K01689; EC 4.2.1.11]
- eno3 (114574056): beta-enolase [K01689; EC 4.2.1.11]
- fmn2a (114572586): formin 2 [K02184]
- daam2 (114546917): disheveled-associated activator of morphogenesis 2-like isoform X1 [K04512]
- 114547286: disheveled-associated activator of morphogenesis 1-like [K04512]
- daam1b (114573135): disheveled-associated activator of morphogenesis 1 isoform X1 [K04512]
- 114547869: thrombospondin-2-like [K04659]
- thbs4a (114555311): thrombospondin-4-B-like isoform X1 [K04659]
- thbs3a (114557861): thrombospondin-3 [K04659]
- comp (114561141): cartilage oligomeric matrix protein [K04659]
- thbs4b (114570660): thrombospondin-4-B isoform X1 [K04659]
- thbs2a (114571758): thrombospondin-2 isoform X1 [K04659]
- dcn (114549919): decorin [K04660]
- 114551694: LOW QUALITY PROTEIN: laminin subunit alpha-1-like [K05637]
- lama2 (114572804): laminin subunit alpha-2 isoform X1 [K05637]
- 114556359: actin beta/gamma 1 [K05692]
- 114564075: actin, cytoplasmic 2-like isoform X1 [K05692]
- 114564303: actin, cytoplasmic 2 [K05692]
- actb2 (114568982): actin, cytoplasmic 1 [K05692]
- vcl (114548129): vinculin isoform X1 [K05700]
- 114571921: vinculin [K05700]
- fn1b (114560228): fibronectin-like isoform X1 [K05717]
- itgb1a (114548960): integrin beta-1 isoform X1 [K05719]
- 114564940: integrin beta-1-like [K05719]
- myl1 (114563846): myosin light chain 1 [K05738]
- diaph2 (114562593): diaphanous 2 [K05741]
- diaph3 (114555081): diaphanous 3 [K05745]
- diaph1 (114562351): diaphanous 3 [K05745]
- tnnc1a (114558846): troponin C, slow skeletal and cardiac muscles [K05865]
- 114559271: troponin C, slow skeletal and cardiac muscles-like [K05865]
- sptan1 (114570872): spectrin alpha, non-erythrocytic (fodrin) [K06114]
- sptbn1 (114545514): spectrin beta, non-erythrocytic 1/4/5 [K06115]
- sptbn5 (114547061): spectrin beta, non-erythrocytic 1/4/5 [K06115]
- sptbn4b (114552825): spectrin beta, non-erythrocytic 1/4/5 [K06115]
- sptbn4a (114566973): spectrin beta, non-erythrocytic 1/4/5 [K06115]
- 114572631: spectrin beta, non-erythrocytic 1/4/5 [K06115]
- col1a1b (114548727): collagen alpha-1(I) chain-like [K06236]
- col1a2 (114567629): collagen alpha-2(I) chain isoform X1 [K06236]
- col1a1a (114569989): collagen alpha-1(I) chain-like [K06236]
- col4a6 (114546009): collagen alpha-6(IV) chain [K06237]
- col4a5 (114546010): LOW QUALITY PROTEIN: collagen alpha-5(IV) chain-like [K06237]
- col4a4 (114552971): collagen alpha-4(IV) chain-like [K06237]
- col4a3 (114552973): collagen alpha-5(IV) chain-like [K06237]
- col4a2 (114563803): collagen alpha-2(IV) chain isoform X1 [K06237]
- col4a1 (114563804): collagen alpha-1(IV) chain [K06237]
- 114564810: collagen alpha-4(IV) chain-like isoform X1 [K06237]
- 114564811: collagen alpha-5(IV) chain-like [K06237]
- 114556521: collagen alpha-6(VI) chain-like [K06238]
- 114556924: collagen alpha-6(VI) chain-like isoform X1 [K06238]
- 114556932: collagen alpha-6(VI) chain-like [K06238]
- 114557016: collagen alpha-6(VI) chain-like isoform X1 [K06238]
- 114563693: LOW QUALITY PROTEIN: collagen alpha-3(VI) chain-like [K06238]
- col6a3 (114563694): LOW QUALITY PROTEIN: collagen alpha-3(VI) chain [K06238]
- 114563800: collagen alpha-2(VI) chain-like [K06238]
- col6a1 (114564888): collagen alpha-1(VI) chain [K06238]
- col6a2 (114564920): collagen alpha-2(VI) chain-like isoform X1 [K06238]
- agrn (114558259): agrin [K06254]
- hspg2 (114558686): basement membrane-specific heparan sulfate proteoglycan core protein [K06255]
- dag1 (114553930): dystroglycan 1 [K06265]
- 114559384: dystroglycan 1 [K06265]
- tln2a (114550057): talin-2 isoform X1 [K06271]
- tln2b (114559553): talin-2 isoform X1 [K06271]
- tln1 (114570531): talin-1 isoform X1 [K06271]
- zyx (114557478): zyxin [K06273]
- itga1 (114571113): integrin alpha-1 [K06480]
- itga2.2 (114555791): integrin alpha-2 isoform X1 [K06481]
- itga3b (114547839): integrin alpha-3 [K06482]
- 114568873: integrin alpha-3-like isoform X1 [K06482]
- itga4 (114563808): integrin alpha-4 [K06483]
- 114554385: integrin alpha-5-like [K06484]
- itga5 (114558301): integrin alpha-5-like [K06484]
- 114563374: integrin alpha-6-like [K06485]
- itga6a (114564317): integrin alpha-6 isoform X1 [K06485]
- 114564899: integrin alpha-6-like isoform X1 [K06485]
- itgav (114563523): integrin alpha-V [K06487]
- itgb3b (114548400): integrin beta-3 isoform X1 [K06493]
- itgb3a (114569063): integrin beta-3-like [K06493]
- itgb4 (114547778): integrin beta-4 [K06525]
- itga7 (114554671): integrin alpha-7 isoform X1 [K06583]
- itga8 (114557043): integrin alpha-8 [K06584]
- itga9 (114572101): integrin alpha-9 isoform X1 [K06585]
- itga10 (114556536): integrin alpha-10 [K06586]
- itga11a (114559410): integrin alpha-11 isoform X1 [K06587]
- itga11b (114560121): integrin alpha-11-like [K06587]
- itgb5 (114564531): integrin beta-5 [K06588]
- itgb6 (114552855): integrin beta-6 [K06589]
- itgb8 (114568626): integrin beta-8 [K06591]
- fbn1 (114556576): fibrillin-1 [K06825]
- nid2a (114550768): nidogen (entactin) [K06826]
- nid1a (114572461): nidogen (entactin) [K06826]
- 114572568: nidogen (entactin) [K06826]
- dsg2.1 (114561794): desmoglein-2 [K07597]
- 114565930: desmoglein-2-like [K07597]
- dsc2l (114565931): desmocollin-2 [K07601]
- 114565944: desmocollin-2-like [K07601]
- desmb (114551002): desmin [K07610]
- desma (114563924): desmin [K07610]
- lmnl3 (114557496): lamin B [K07611]
- lmnb2 (114561182): lamin B [K07611]
- lmnb1 (114571123): lamin B [K07611]
- bgnb (114558872): biglycan [K08118]
- col9a1a (114545663): collagen alpha-1(IX) chain-like [K08131]
- col9a3 (114558069): collagen alpha-3(IX) chain isoform X1 [K08131]
- col9a2 (114567632): collagen alpha-2(IX) chain isoform X1 [K08131]
- col9a1c (114568666): collagen alpha-3(IX) chain-like [K08131]
- col9a1b (114572084): collagen alpha-1(IX) chain isoform X1 [K08131]
- capn3a (114546330): calpain-3 [K08573; EC 3.4.22.54]
- capn3b (114573031): calpain-3-like isoform X1 [K08573; EC 3.4.22.54]
- ank2b (114545696): ankyrin-2 [K09255]
- ank2a (114562638): ankyrin-2 [K09255]
- ank3a (114571900): ankyrin-3-like [K09259]
- 114556715: tropomyosin 3 [K09290]
- csrp2 (114550341): cysteine and glycine-rich protein [K09377]
- csrp1b (114554130): cysteine and glycine-rich protein [K09377]
- csrp3 (114555689): cysteine and glycine-rich protein [K09377]
- csrp1a (114558362): cysteine and glycine-rich protein [K09377]
- jupb (114569237): junction plakoglobin-like [K10056]
- myl2a (114553906): myosin regulatory light chain 2 [K10351]
- myl2b (114555838): myosin regulatory light chain 2 [K10351]
- myh9 (114570098): myosin-9 isoform X1 [K10352]
- capza1a (114554029): F-actin-capping protein subunit alpha-1 [K10364]
- capza1b (114559446): F-actin-capping protein subunit alpha-1-like [K10364]
- capza2 (114560172): F-actin-capping protein subunit alpha-2 [K10364]
- capzb (114553871): F-actin-capping protein subunit beta isoform X1 [K10365]
- dmd (114550874): dystrophin [K10366]
- tmod4 (114557559): tropomodulin [K10370]
- tmod2 (114559092): tropomodulin [K10370]
- tmod1 (114568972): tropomodulin [K10370]
- tpm1 (114559796): tropomyosin 1 [K10373]
- tpm2 (114570960): tropomyosin 2 [K10374]
- dspa (114564887): desmoplakin [K10381]
- trim54 (114573181): tripartite motif-containing protein 54 [K10653]
- 114565872: E3 ubiquitin-protein ligase TRIM63-like [K10654]
- tnnc2.1 (114558414): troponin C, skeletal muscle [K12042]
- tnnc2.2 (114558415): troponin C, skeletal muscle-like [K12042]
- 114559637: troponin I, fast skeletal muscle-like [K12043]
- 114559638: troponin I, fast skeletal muscle-like [K12043]
- tnnt3a (114559626): troponin T, fast skeletal muscle isoforms-like isoform X1 [K12046]
- actc1 (114546752): actin, alpha cardiac muscle 1 [K12314]
- actc1a (114573063): actin, alpha cardiac [K12314]
- mybpc1 (114550081): myosin-binding protein C, slow-type [K12557]
- mybpc2b (114547813): myosin-binding protein C, fast-type [K12558]
- mybpc2a (114570093): myosin-binding protein C, fast-type [K12558]
- sgcd (114566882): delta-sarcoglycan [K12563]
- sgcg (114552236): gamma-sarcoglycan [K12564]
- sgca (114547660): alpha-sarcoglycan [K12565]
- sgcb (114561758): beta-sarcoglycan [K12566]
- 114563906: LOW QUALITY PROTEIN: titin-like [K12567; EC 2.7.11.1]
- 114564194: LOW QUALITY PROTEIN: titin-like [K12567; EC 2.7.11.1]
- mybpc3 (114563650): myosin-binding protein C, cardiac-type [K12568]
- emd (114559145): emerin homolog 1-like [K12569]
- lmna (114556865): lamin A/C [K12641]
- 114568103: lamin A/C [K12641]
- pkp2 (114550140): plakophilin 2 [K12642]
- myl13 (114565271): myosin light chain 3 [K12749]
- myl4 (114569108): myosin light polypeptide 6-like isoform X1 [K12750]
- 114570867: myosin regulatory light chain 5 [K12753]
- myl7 (114555563): myosin regulatory light chain 2, atrial isoform [K12754]
- myl9b (114553612): myosin regulatory light chain 9 [K12755]
- mylpfb (114548252): fast skeletal myosin light chain 2 [K12758]
- mylpfa (114570417): myosin regulatory light chain 2, skeletal muscle isoform [K12758]
- elna (114553337): elastin [K14211]
- fhl1a (114562981): four and a half LIM domains protein 1 [K14365]
- fhl1b (114566611): four and a half LIM domains protein 1 [K14365]
- fhl2a (114564109): four and a half LIM domains protein 2 [K14380]
- sdc3 (114567756): syndecan 3 [K16337]
- thbs1a (114546727): thrombospondin-1-like [K16857]
- thbs1b (114573037): thrombospondin-1 [K16857]
- fbln1 (114550158): fibulin-1 isoform X1 [K17307]
- fbln1 (114559852): fibulin-1-like isoform X1 [K17307]
- obscna (114561650): obscurin-like [K17531; EC 2.7.11.1]
- obscnb (114565197): LOW QUALITY PROTEIN: obscurin [K17531; EC 2.7.11.1]
- 114564831: myosin-7 [K17751]
- myh7l (114564834): myosin-7-like [K17751]
- neb (114563810): nebulin [K18267]
- lbr (114573571): delta(14)-sterol reductase isoform X1 [K19532; EC 1.3.1.70]
- 114570760: collagen alpha-1(I) chain-like isoform X1 [K19721]
- ldb3b (114547749): LIM domain-binding protein 3-like isoform X1 [K19867]
- myot (114563135): myopalladin-like [K19875]
- zmp:0000000930 (114557210): telethonin-like [K19879]
- tcap (114569070): telethonin [K19879]
- actn3b (114545509): alpha-actinin-3 [K21073]
- actn2b (114571729): alpha-actinin-2 isoform X1 [K21073]
- 114548490: ankyrin repeat domain-containing protein 1-like [K21433]
- ankrd1 (114572180): ankyrin repeat domain-containing protein 1 isoform X1 [K21433]
- syne3 (114546886): nesprin-3 [K21761]
- mypn (114571759): myopalladin [K22028]
- lmod2b (114549967): leiomodin [K22030]
- lmod1b (114554828): leiomodin [K22030]
- lmod3 (114558204): leiomodin [K22030]
- lmod2a (114560109): leiomodin [K22030]
- sspn (114559740): sarcospan [K22194]
- fbn3 (114561094): fibrillin 2/3 [K23342]
- pdlim2 (114555623): PDZ and LIM domain protein 1/2/3/4 [K23353]
- pdlim4 (114566490): PDZ and LIM domain protein 1/2/3/4 [K23353]
- pdlim3 (114567314): PDZ and LIM domain protein 1/2/3/4 [K23353]
- pdlim1 (114572524): PDZ and LIM domain protein 1/2/3/4 [K23353]
- sptbn2 (114566387): spectrin beta, non-erythrocytic 2 [K23932]
- snta1 (114554888): alpha-syntrophin [K24063]
- sntb1 (114557319): beta-syntrophin [K24064]
- sntb2 (114560337): beta-syntrophin [K24064]
- synpo2a (114545782): synaptopodin-2 [K24066]
- 114545539: myosin heavy chain, fast skeletal muscle-like [K24220]
- 114546027: myosin heavy chain, fast skeletal muscle-like [K24220]
- myh7ba (114554945): myosin-7-like isoform X1 [K24220]
- 114559337: myosin-7B-like [K24220]
- fhl3a (114557653): four and a half LIM domains protein 3 [K24414]
- fhl3b (114567808): four and a half LIM domains protein 3 [K24414]
- nrap (114547840): nebulin-related-anchoring protein [K24421]
- myom3 (114557023): myomesin-3 [K24495]
- dtna (114565825): dystrobrevin alpha [K26998]
- sgce (114568351): epsilon-sarcoglycan [K27061]
- 114545916: zeta-sarcoglycan [K27062]
- sgcz (114548934): zeta-sarcoglycan [K27062]
- zgc:172076 (114546417): creatine kinase B-type-like [K27382; EC 2.7.3.2]
- ckmb (114552229): creatine kinase M-type-like [K27382; EC 2.7.3.2]
- ckma (114567400): creatine kinase M-type [K27382; EC 2.7.3.2]
- 114550004: filamin-C [K27393]
- flnc (114559568): filamin-C [K27393]
- tmem43 (114553858): transmembrane protein 43 [K27488]
